# Coenzyme metabolism > NAD/NADP biosynthesis > NAD homeostasis

Organism: Panicum hallii
Source: MapMan bin assignment (PLAZA 5.0)

Coenzyme metabolism > NAD/NADP biosynthesis > NAD homeostasis > nicotinate N-methyltransferase (1):
- Pahal.1G453900

Identifier: 7.9.6
Parent bin: Coenzyme metabolism > NAD/NADP biosynthesis
Child terms with annotated genes: Coenzyme metabolism > NAD/NADP biosynthesis > NAD homeostasis > nicotinate N-methyltransferase (1)
